Organism: Rattus norvegicus

Inferred computationally, by protein orthology, from the curated human pathway; names of forms and residue numbers follow that pathway's proteins.

Steps:

Step 1. YRDC synthesizes threonylcarbamoyladenylate
ATP + CO2 + L-Thr => L-threonylcarbamoyladenylate
Takes place in: mitochondrial matrix
Catalysed by: YRDC, L-threonylcarbamoyladenylate synthase activity (EC 2.7.7.87)
Where:
  L-Thr = L-threonine zwitterion
Evidence (PubMed): 29760464, 36362385

Members (1): Yrdc

These steps make up the pathway: tRNA modification in the mitochondrion
Reactome R-RNO-6787450; GO: mitochondrial tRNA modification (GO:0070900)

Part of: tRNA processing

Evidence (PubMed): 24581449, 25780173, 25734984, 21910628